Pathway: beta-Lactam resistance - Providencia zhijiangensis
KEGG pathway pzj01501
Organism: Providencia zhijiangensis (Prokaryotes > Bacteria > Enterobacteria > Providencia)
The steps and any description are KEGG's general ones. This genome's genes are matched to them by orthology.
Only part of this genome's gene assignments is listed here.
Class: Human Diseases > Drug resistance: antimicrobial

Interactions and regulation (reference wiring, genes placed by orthology):
- Key: -> activation, -| inhibition, => induced expression, =| repressed expression, --- binding, -+- dissociation, ..> indirect effect, -/- lost interaction, ... state change.
- ampC -| beta-Lactam antibiotics
- beta-Lactam antibiotics -| mrcA; mrdA; ftsI; tolC
- beta-Lactam antibiotics -> ampG; oppA group (oppA, oppB, oppC, oppF) (indirect effect)
- oppA group -> nagZ (indirect effect)
- ampG -> nagZ (indirect effect)

Genes:
- nagZ (QS795_009970): beta-N-acetylhexosaminidase [K01207; EC 3.2.1.52]
- ampC (QS795_001015): beta-lactamase class C [K01467; EC 3.5.2.6]
- ftsI (QS795_012410): cell division protein FtsI (penicillin-binding protein 3) [K03587; EC 3.4.16.4]
- mrcA (QS795_000395): penicillin-binding protein 1A [K05366; EC 2.4.99.28, 3.4.16.4]
- mrdA (QS795_004375): penicillin-binding protein 2 [K05515; EC 3.4.16.4]
- ampG (QS795_003235): MFS transporter, PAT family, beta-lactamase induction signal transducer AmpG [K08218]
- oppF (QS795_008855): oligopeptide transport system ATP-binding protein [K10823]
- tolC (QS795_014010): outer membrane protein [K12340]
- oppA (QS795_008875): oligopeptide ABC transporter substrate-binding protein OppA [K15580]
- oppB (QS795_008870): oligopeptide transport system permease protein [K15581]
- oppC (QS795_008865): oligopeptide transport system permease protein [K15582]
